# Protein modification > glycosylation > N-linked glycosylation > oligosaccharyl transferase (OST) complex > component OST4

Organism: Physcomitrium patens
Source: MapMan bin assignment (PLAZA 5.0)

Genes assigned to this bin (1):
- LOC112274582 (dolichyl-diphosphooligosaccharide--protein glycosyltransferase subunit 4B)

Identifier: 18.1.1.5.4
Parent bin: Protein modification > glycosylation > N-linked glycosylation > oligosaccharyl transferase (OST) complex
